Nucleotide excision repair - Methylocystis iwaonis
KEGG pathway miwa03420
Organism: Methylocystis iwaonis (Prokaryotes > Bacteria > Alphaproteobacteria > Methylocystis)
The steps and any description are KEGG's general ones. This genome's genes are matched to them by orthology.
Class: Genetic Information Processing > Replication and repair

Genes
- mfd (SS37A_07240): transcription-repair-coupling factor [K03723; EC 5.6.2.4]
- uvrA (SS37A_14000): UvrABC system protein A [K03701]
- uvrB (SS37A_21930): UvrABC system protein B [K03702]
- uvrC (SS37A_21650): UvrABC system protein C [K03703]
- pcrA (SS37A_06130): DNA helicase [K03657; EC 5.6.2.4]
- polA (SS37A_30130): DNA polymerase I [K02335; EC 2.7.7.7]
- ligA (SS37A_34540): DNA ligase [K01972; EC 6.5.1.2]
